L-phenylalanine degradation in Actinacidiphila yanglinensis

Class: Amino-acid degradation. Proteins placed by automatic annotation (unreviewed entries).

Sub-pathway: acetoacetate and fumarate from L-phenylalanine
Step 4 of 6: homogentisate 1,2-dioxygenase (EC 1.13.11.5). Genes: hmgA (SAMN05216223_106410, A0A1H6BBR6)
  homogentisate + O2 = 4-maleylacetoacetate + H(+) [RHEA:15449]

Not placed at a step:
Other members. Genes: SAMN05216223_106285 (A0A1H6B6Y4)
